Putrescine degradation in Labrus bergylta

Class: Amine and polyamine degradation. Proteins placed by automatic annotation (unreviewed entries).

Sub-pathway: N-acetylputrescine from putrescine
Step 1 of 1: diamine N-acetyltransferase (EC 2.3.1.57). Genes: ENSLBEG00000003879.1 (A0A3Q3ECB7)
  an alkane-alpha,omega-diamine + acetyl-CoA = an N-acetylalkane-alpha,omega-diamine + CoA + H(+) [RHEA:11116]
  spermidine + acetyl-CoA = N(1)-acetylspermidine + CoA + H(+) [RHEA:28150]
  spermine + acetyl-CoA = N(1)-acetylspermine + CoA + H(+) [RHEA:33099]
Step 1 of 1: diamine N-acetyltransferase (EC 2.3.1.57). Genes: ENSLBEG00000016728.1 (A0A3Q3FQL9)
  an alkane-alpha,omega-diamine + acetyl-CoA = an N-acetylalkane-alpha,omega-diamine + CoA + H(+) [RHEA:11116]
  spermine + acetyl-CoA = N(1)-acetylspermine + CoA + H(+) [RHEA:33099]
  spermidine + acetyl-CoA = N(1)-acetylspermidine + CoA + H(+) [RHEA:28150]
